L-valine degradation in Janthinobacterium psychrotolerans

Class: Amino-acid degradation. Proteins placed by automatic annotation (unreviewed entries).

Member: 3-hydroxyisobutyrate dehydrogenase (EC 1.1.1.31). Genes: ASR47_101115 (A0A1A7C104), ASR47_101512 (A0A1A7C7F9)
  3-hydroxy-2-methylpropanoate + NAD(+) = 2-methyl-3-oxopropanoate + NADH + H(+) [RHEA:17681]
